A KEGG organism pathway
Organism: Corynebacterium afermentans subsp. lipophilum (Prokaryotes > Bacteria > Actinomycetota > Corynebacterium)
The steps and any description are KEGG's general ones. This genome's genes are matched to them by orthology.

[Reaction sequence 1]
(1) D-Glucose 1-phosphate => dTDP-glucose. dTTP + D-Glucose 1-phosphate <=> Diphosphate + dTDP-glucose (R02328, EC 2.7.7.24). Catalysed by glucose-1-phosphate thymidylyltransferase: rmlA (CAFEL_00945).
(2) dTDP-glucose => dTDP-4-oxo-6-deoxy-D-glucose. dTDP-glucose <=> dTDP-4-oxo-6-deoxy-D-glucose + H2O (R06513, EC 4.2.1.46). Catalysed by dTDP-glucose 4,6-dehydratase: rmlB (CAFEL_00955).
(3) dTDP-4-oxo-6-deoxy-D-glucose <=> dTDP-4-dehydro-beta-L-rhamnose (R06514, EC 5.1.3.13). Catalysed by dTDP-4-dehydrorhamnose 3,5-epimerase/reductase: rmlD (CAFEL_00950).
(4) dTDP-4-dehydro-beta-L-rhamnose => dTDP-L-rhamnose. dTDP-L-rhamnose + NADP+ <=> dTDP-4-dehydro-beta-L-rhamnose + NADPH + H+ (R02777, EC 1.1.1.133). Catalysed by dTDP-4-dehydrorhamnose 3,5-epimerase/reductase: rmlD.

[Further reactions]
- D-Glucose 1-phosphate <=> D-Glucose 6-phosphate (R08639, EC 5.4.2.2). Catalysed by phosphoglucomutase: pgm (CAFEL_08955).
- 1D-myo-Inositol 3-phosphate => myo-Inositol. 1D-myo-Inositol 3-phosphate + H2O <=> myo-Inositol + Orthophosphate (R01187, EC 3.1.3.25). Catalysed by myo-inositol-1(or 4)-monophosphatase: impA (CAFEL_07210).
- D-Glucose => D-Glucose 6-phosphate. ATP + D-Glucose <=> ADP + D-Glucose 6-phosphate (R00299, EC 2.7.1.2). Catalysed by glucokinase: glkA (CAFEL_07515).

[Compounds on the reference map, across all species]
D-Glucose; D-Glucose 6-phosphate; D-Glucose 1-phosphate; myo-Inositol; Streptomycin; dTDP-4-dehydro-beta-L-rhamnose; 2,4,6/3,5-Pentahydroxycyclohexanone; dTDP-glucose; Streptidine 6-phosphate; Streptomycin 6-phosphate; 1-Amino-1-deoxy-scyllo-inositol; Dihydrostreptomycin 6-phosphate; 1-Amino-1-deoxy-scyllo-inositol 4-phosphate; 1-Guanidino-1-deoxy-scyllo-inositol 4-phosphate; 1D-1-Guanidino-3-amino-1,3-dideoxy-scyllo-inositol; dTDP-L-rhamnose; dTDP-L-dihydrostreptose; 1D-myo-Inositol 3-phosphate; 1-Guanidino-1-deoxy-scyllo-inositol; 1D-1-Guanidino-1-deoxy-3-dehydro-scyllo-inositol; O-(1->4)-alpha-L-Dihydrostreptosyl-streptidine 6-phosphate; NDP-N-methyl-L-glucosamine; N1-Amidinostreptamine 6-phosphate; dTDP-4-oxo-6-deoxy-D-glucose

This pathway is Streptomycin biosynthesis - Corynebacterium afermentans subsp. lipophilum.
KEGG pathway cafe00521
Class: Metabolism > Biosynthesis of other secondary metabolites

Streptomycin is an aminocyclitol-aminoglycoside antibiotic produced by Streptomyces griseus. Streptomycin consists of aminocyclitol (streptidine), 6-deoxyhexose (streptose), and N-methyl-L-glucosamine moieties, which are formed by independent biosynthetic pathways. All of the moieties are derived from D-glucose. The streptidine moiety is synthesized via myo-inositol, which is then oxidized at C-1 and transaminated to give scyllo-inosamine. After phosphorylation, the compound is transamidinated by arginine. The same procedure is repeated at the C-3 position. The streptose moiety is made from D-glucose via a dTDP-glucose pathway. The exact biosynthetic route for the N-methyl-L-glucosamine moiety is unknown, though the biosynthetic gene cluster have been proposed.

[Modules complete in this genome]
- dTDP-L-Rha biosynthesis, Glc-1P => dTDP-L-Rha (M00793)

[Related pathways]
- Polyketide sugar unit biosynthesis
